Pathway: alpha-Linolenic acid metabolism - Psychrobacter raelei
KEGG pathway prae00592
Organism: Psychrobacter raelei (Prokaryotes > Bacteria > other Gammaproteobacteria > Psychrobacter)
Projected from a reference pathway through KEGG orthologs, so not all of it need apply to this organism.
Only part of this genome's gene assignments is listed here.
Class: Metabolism > Lipid metabolism

Reactions
* 3-Oxo-OPC8-CoA => OPC6-CoA. OPC6-CoA + Acetyl-CoA <=> CoA + 3-Oxo-OPC8-CoA (R07891, EC 2.3.1.16). Catalysed by acetyl-CoA acyltransferase: fadA (MN210_14455).
* 3-Oxo-OPC6-CoA => OPC4-CoA. OPC4-CoA + Acetyl-CoA <=> CoA + 3-Oxo-OPC6-CoA (R07895, EC 2.3.1.16). Catalysed by acetyl-CoA acyltransferase: fadA.
* 3-Oxo-OPC4-CoA => (+)-7-Isojasmonic acid CoA. (+)-7-Isojasmonic acid CoA + Acetyl-CoA <=> CoA + 3-Oxo-OPC4-CoA (R07899, EC 2.3.1.16). Catalysed by acetyl-CoA acyltransferase: fadA.
